A KEGG organism pathway
Organism: Shewanella cyperi (Prokaryotes > Bacteria > other Gammaproteobacteria > Shewanella)
The steps and any description are KEGG's general ones. This genome's genes are matched to them by orthology.
Only part of this genome's gene assignments is listed here.

Interactions and regulation (reference wiring, genes placed by orthology):
JYB88_06380 [ompF] activates beta-Lactam antibiotics.
beta-Lactam antibiotics inhibits mrdA, JYB88_01605 [ftsI] and the complex of JYB88_08050 [acrB]/JYB88_17965 [acrB] + JYB88_08045 [acrA]/JYB88_17960 [acrA] + tolC.
beta-Lactam antibiotics indirectly activates JYB88_13035 [ampG].
beta-Lactam antibiotics activates JYB88_16900 [blaR1].
JYB88_13035 [ampG] indirectly activates nagZ.
bla inhibits beta-Lactam antibiotics.

Genes:
nagZ (JYB88_06730): beta-N-acetylhexosaminidase [K01207; EC 3.2.1.52]
JYB88_16900: M56 family metallopeptidase [K02172]
JYB88_08045: efflux RND transporter periplasmic adaptor subunit [K03585]
JYB88_17960: efflux RND transporter periplasmic adaptor subunit [K03585]
JYB88_01605: peptidoglycan glycosyltransferase FtsI [K03587; EC 3.4.16.4]
mrdA (JYB88_13230): penicillin-binding protein 2 [K05515; EC 3.4.16.4]
JYB88_13035: MFS transporter [K08218]
JYB88_06380: porin [K09476]
tolC (JYB88_15040): outer membrane channel protein TolC [K12340]
bla (JYB88_05890): metallo-beta-lactamase class B [K17837; EC 3.5.2.6]
JYB88_08050: efflux RND transporter permease subunit [K18138]
JYB88_17965: efflux RND transporter permease subunit [K18138]

The pathway described above: beta-Lactam resistance - Shewanella cyperi
KEGG pathway scyp01501
Class: Human Diseases > Drug resistance: antimicrobial
